Organism: Chlamydomonas reinhardtii
Source: MapMan bin assignment (PLAZA 5.0)

Genes assigned to this bin (1):
- CHLRE_11g467578v5 (uncharacterized protein)

MapMan bin: Protein biosynthesis > ribosome biogenesis > large ribosomal subunit (LSU) > LSU proteome > component RPL28
Identifier: 17.1.2.1.29
Parent bin: Protein biosynthesis > ribosome biogenesis > large ribosomal subunit (LSU) > LSU proteome
